Pathway: Valine, leucine and isoleucine degradation - Undibacterium sp. KW1
KEGG pathway und00280
Organism: Undibacterium sp. KW1 (Prokaryotes > Bacteria > Betaproteobacteria > Undibacterium)
Projected from a reference pathway through KEGG orthologs, so not all of it need apply to this organism.
Class: Metabolism > Amino acid metabolism

Leucine degradation, leucine => acetoacetate + acetyl-CoA (module M00036, partly present)
Step 1: L-Leucine <=> 4-Methyl-2-oxopentanoate. L-Leucine + 2-Oxoglutarate <=> 4-Methyl-2-oxopentanoate + L-Glutamate (R01090, EC 2.6.1.42). Catalysed by branched-chain amino acid aminotransferase: UNDKW_1072.
Step 2: 4-Methyl-2-oxopentanoate + Enzyme N6-(lipoyl)lysine => [Dihydrolipoyllysine-residue (2-methylpropanoyl)transferase] S-(3-methylbutanoyl)dihydrolipoyllysine. Reaction R07601 then R07602. No gene is listed for this step.
Step 3: [Dihydrolipoyllysine-residue (2-methylpropanoyl)transferase] S-(3-methylbutanoyl)dihydrolipoyllysine => 3-Methylbutanoyl-CoA + Enzyme N6-(dihydrolipoyl)lysine. Reaction R04097. No gene is listed for this step.
Step 4: Enzyme N6-(dihydrolipoyl)lysine => Enzyme N6-(lipoyl)lysine. Enzyme N6-(dihydrolipoyl)lysine + NAD+ <=> Enzyme N6-(lipoyl)lysine + NADH + H+ (R07618, EC 1.8.1.4). Catalysed by dihydrolipoyl dehydrogenase: lpdA (UNDKW_1321), odhL (UNDKW_2717).
Step 5: From the product of step 3: 3-Methylbutanoyl-CoA => 3-Methylcrotonyl-CoA. 3-Methylbutanoyl-CoA + FAD <=> 3-Methylcrotonyl-CoA + FADH2 (R04095, EC 1.3.8.4, 1.3.8.7). Catalysed by acyl-CoA dehydrogenase: acd (UNDKW_5132), UNDKW_1464, UNDKW_2168, UNDKW_2435; isovaleryl-CoA dehydrogenase: UNDKW_5404.
Step 6: 3-Methylcrotonyl-CoA => 3-Methylglutaconyl-CoA. ATP + 3-Methylcrotonyl-CoA + HCO3- <=> ADP + Orthophosphate + 3-Methylglutaconyl-CoA (R04138, EC 6.4.1.4). Catalysed by 3-methylcrotonyl-CoA carboxylase alpha subunit: accA (UNDKW_5388); 3-methylcrotonyl-CoA carboxylase beta subunit: UNDKW_5396.
Step 7: 3-Methylglutaconyl-CoA <=> (S)-3-Hydroxy-3-methylglutaryl-CoA. (S)-3-Hydroxy-3-methylglutaryl-CoA <=> 3-Methylglutaconyl-CoA + H2O (R02085, EC 4.2.1.18). Catalysed by methylglutaconyl-CoA hydratase: UNDKW_5394.
Step 8: (S)-3-Hydroxy-3-methylglutaryl-CoA => Acetoacetate. (S)-3-Hydroxy-3-methylglutaryl-CoA <=> Acetyl-CoA + Acetoacetate (R01360, EC 4.1.3.4). Catalysed by hydroxymethylglutaryl-CoA lyase: UNDKW_4132, hmgcL (UNDKW_5374).

Further reactions
- L-Leucine <=> 4-Methyl-2-oxopentanoate. L-Leucine + H2O + NAD+ <=> 4-Methyl-2-oxopentanoate + Ammonia + NADH + H+ (R01088, EC 1.4.1.9). Catalysed by leucine dehydrogenase: ldh (UNDKW_1221).
- (S)-2-Methylbutanoyl-CoA => 2-Methylbut-2-enoyl-CoA. (S)-2-Methylbutanoyl-CoA + Acceptor <=> 2-Methylbut-2-enoyl-CoA + Reduced acceptor (R03172, EC 1.3.8.1, 1.3.8.7). Catalysed by butyryl-CoA dehydrogenase: acads (UNDKW_5399); acyl-CoA dehydrogenase: acd, UNDKW_1464, UNDKW_2168, UNDKW_2435.
- 2-Methylbut-2-enoyl-CoA => (2S,3S)-3-Hydroxy-2-methylbutanoyl-CoA. (2S,3S)-3-Hydroxy-2-methylbutanoyl-CoA <=> 2-Methylbut-2-enoyl-CoA + H2O (R04204, EC 4.2.1.17). Catalysed by enoyl-CoA hydratase: UNDKW_4830; 3-hydroxyacyl-CoA dehydrogenase / enoyl-CoA hydratase / 3-hydroxybutyryl-CoA epimerase: UNDKW_3163.
- (2S,3S)-3-Hydroxy-2-methylbutanoyl-CoA <=> 2-Methylacetoacetyl-CoA. (2S,3S)-3-Hydroxy-2-methylbutanoyl-CoA + NAD+ <=> 2-Methylacetoacetyl-CoA + NADH + H+ (R04203, EC 1.1.1.35). Catalysed by 3-hydroxyacyl-CoA dehydrogenase / enoyl-CoA hydratase / 3-hydroxybutyryl-CoA epimerase: UNDKW_3163.
- 2-Methylacetoacetyl-CoA => Propanoyl-CoA + Acetyl-CoA. Propanoyl-CoA + Acetyl-CoA <=> CoA + 2-Methylacetoacetyl-CoA (R00927, EC 2.3.1.16). Catalysed by acetyl-CoA acyltransferase: UNDKW_0743.
- Acetyl-CoA <=> Acetoacetyl-CoA. 2 Acetyl-CoA <=> CoA + Acetoacetyl-CoA (R00238, EC 2.3.1.16, 2.3.1.9). Catalysed by acetyl-CoA C-acetyltransferase: UNDKW_5401, phbA (UNDKW_5748), UNDKW_2691, UNDKW_3162; acetyl-CoA acyltransferase: UNDKW_0743.
- 2-Methylpropanoyl-CoA => 2-Methylprop-2-enoyl-CoA. 2-Methylpropanoyl-CoA + Acceptor <=> 2-Methylprop-2-enoyl-CoA + Reduced acceptor (R02661, EC 1.3.8.1, 1.3.8.7). Catalysed by butyryl-CoA dehydrogenase: acads; acyl-CoA dehydrogenase: acd, UNDKW_1464, UNDKW_2168, UNDKW_2435.
- 2-Methylprop-2-enoyl-CoA => (S)-3-Hydroxyisobutyryl-CoA. 2-Methylprop-2-enoyl-CoA + H2O <=> (S)-3-Hydroxyisobutyryl-CoA (R04224, EC 4.2.1.17). Catalysed by enoyl-CoA hydratase: UNDKW_4830; 3-hydroxyacyl-CoA dehydrogenase / enoyl-CoA hydratase / 3-hydroxybutyryl-CoA epimerase: UNDKW_3163.
- (S)-3-Hydroxyisobutyrate <=> (S)-Methylmalonate semialdehyde. (S)-3-Hydroxyisobutyrate + NAD+ <=> (S)-Methylmalonate semialdehyde + NADH + H+ (R05066, EC 1.1.1.31). Catalysed by 3-hydroxyisobutyrate dehydrogenase: mmsB (UNDKW_3698).
- 3-Methylcrotonyl-CoA <=> 3-Hydroxyisovaleryl-CoA. 3-Hydroxyisovaleryl-CoA <=> 3-Methylcrotonyl-CoA + H2O (R04137, EC 4.2.1.17). Catalysed by enoyl-CoA hydratase: UNDKW_4830; 3-hydroxyacyl-CoA dehydrogenase / enoyl-CoA hydratase / 3-hydroxybutyryl-CoA epimerase: UNDKW_3163.
- Acetoacetate <=> Acetoacetyl-CoA. Succinyl-CoA + Acetoacetate <=> Succinate + Acetoacetyl-CoA (R00410, EC 2.8.3.5). Catalysed by 3-oxoacid CoA-transferase subunit A: UNDKW_2999; 3-oxoacid CoA-transferase subunit B: UNDKW_2998.
- L-Valine <=> 3-Methyl-2-oxobutanoic acid. L-Valine + 2-Oxoglutarate <=> 3-Methyl-2-oxobutanoic acid + L-Glutamate (R01214, EC 2.6.1.42). Catalysed by branched-chain amino acid aminotransferase: UNDKW_1072.
- L-Valine <=> 3-Methyl-2-oxobutanoic acid. L-Valine + H2O + NAD+ <=> 3-Methyl-2-oxobutanoic acid + Ammonia + NADH + H+ (R01434, EC 1.4.1.9). Catalysed by leucine dehydrogenase: ldh.
- 2-Methyl-3-oxopropanoate => Propanoyl-CoA. 2-Methyl-3-oxopropanoate + CoA + NAD+ <=> Propanoyl-CoA + CO2 + NADH + H+ (R00922, EC 1.2.1.27). Catalysed by malonate-semialdehyde dehydrogenase (acetylating) / methylmalonate-semialdehyde dehydrogenase: mmsA (UNDKW_5550), mmsA (UNDKW_1263), mmsA (UNDKW_3694).
- L-Isoleucine <=> (S)-3-Methyl-2-oxopentanoic acid. L-Isoleucine + 2-Oxoglutarate <=> (S)-3-Methyl-2-oxopentanoic acid + L-Glutamate (R02199, EC 2.6.1.42). Catalysed by branched-chain amino acid aminotransferase: UNDKW_1072.
- L-3-Aminoisobutanoate <=> (S)-Methylmalonate semialdehyde. L-Alanine + (S)-Methylmalonate semialdehyde <=> Pyruvate + L-3-Aminoisobutanoate (R04187, EC 2.6.1.18). Catalysed by beta-alanine--pyruvate transaminase: UNDKW_1262.

Compounds on the reference map, across all species
Acetyl-CoA; Thiamin diphosphate; Succinyl-CoA; Propanoyl-CoA; L-Leucine; 3-Methyl-2-oxobutanoic acid; Acetoacetate; L-Valine; 4-Methyl-2-oxopentanoate; Acetoacetyl-CoA; 2-Methyl-3-oxopropanoate; (S)-3-Hydroxy-3-methylglutaryl-CoA; L-Isoleucine; 2-Methylpropanoyl-CoA; (S)-3-Methyl-2-oxopentanoic acid; (S)-Methylmalonyl-CoA; (R)-3-Amino-2-methylpropanoate; (R)-Methylmalonyl-CoA; Methylmalonate; 3-Methylbutanoyl-CoA; 3-Methylcrotonyl-CoA; 3-Methylglutaconyl-CoA; L-3-Aminoisobutanoate; 2-Methylacetoacetyl-CoA; 2-Methylbut-2-enoyl-CoA; 2-Methylprop-2-enoyl-CoA; (2S,3S)-3-Hydroxy-2-methylbutanoyl-CoA; Branched chain fatty acid; 3-Hydroxyisovaleryl-CoA; (S)-3-Hydroxyisobutyryl-CoA; (S)-3-Hydroxyisobutyrate; (S)-Methylmalonate semialdehyde; Enzyme N6-(lipoyl)lysine; Enzyme N6-(dihydrolipoyl)lysine; 3-Methyl-1-hydroxybutyl-ThPP; [Dihydrolipoyllysine-residue (2-methylpropanoyl)transferase] S-(3-methylbutanoyl)dihydrolipoyllysine; 2-Methyl-1-hydroxypropyl-ThPP; [Dihydrolipoyllysine-residue (2-methylpropanoyl)transferase] S-(2-methylpropanoyl)dihydrolipoyllysine; 2-Methyl-1-hydroxybutyl-ThPP; [Dihydrolipoyllysine-residue (2-methylpropanoyl)transferase] S-(2-methylbutanoyl)dihydrolipoyllysine; (S)-2-Methylbutanoyl-CoA; 3-Hydroxyisovalerate

Related pathways
- Citrate cycle (TCA cycle); Pyrimidine metabolism; Valine, leucine and isoleucine biosynthesis; Propanoate metabolism; Terpenoid backbone biosynthesis
